Organism: Cohaesibacter marisflavi. Proteins placed by automatic annotation (unreviewed entries).

Sub-pathway: UDP-N-acetyl-alpha-D-glucosamine from N-acetyl-alpha-D-glucosamine 1-phosphate
Step 1 of 1: UDP-N-acetylglucosamine diphosphorylase (EC 2.7.7.23); glucosamine-1-phosphate N-acetyltransferase (EC 2.3.1.157). Genes: glmU (SAMN04488056_108108, A0A1I5I9V4)
  N-acetyl-alpha-D-glucosamine 1-phosphate + UTP + H(+) = UDP-N-acetyl-alpha-D-glucosamine + diphosphate [RHEA:13509]
  alpha-D-glucosamine 1-phosphate + acetyl-CoA = N-acetyl-alpha-D-glucosamine 1-phosphate + CoA + H(+) [RHEA:13725]

Pathway: UDP-N-acetyl-alpha-D-glucosamine biosynthesis (nucleotide-sugar biosynthesis) in Cohaesibacter marisflavi.
